A KEGG organism pathway
Organism: Sphingomonas melonis (Prokaryotes > Bacteria > Alphaproteobacteria > Sphingomonas)
Projected from a reference pathway through KEGG orthologs, so not all of it need apply to this organism.

[Genes]
BJP26_07610: hypothetical protein [K12340]
BJP26_16565: type I secretion protein TolC [K12340]
BJP26_10490: type II secretion system protein GspD [K02453]
BJP26_10495: type II secretory protein PulC [K02452]
BJP26_10480: type II secretion system protein GspF [K02455]
BJP26_10475: type II secretion system protein GspG [K02456]
BJP26_10470: type II secretion system protein GspH [K02457]
BJP26_10465: type II secretion system protein GspI [K02458]
BJP26_10460: type II secretion system protein GspJ [K02459]
BJP26_10455: type II secretory pathway protein [K02460]
BJP26_10450: general secretion pathway protein GspL [K02461]
BJP26_10445: general secretion pathway protein GspM [K02462]
BJP26_10485: type II secretion system protein GspE [K02454; EC 7.4.2.8]
BJP26_08215: protein-export membrane protein SecD [K03072]
BJP26_08210: protein-export membrane protein SecF [K03074]
BJP26_11845: preprotein translocase subunit SecE [K03073]
BJP26_09365: preprotein translocase subunit SecG [K03075]
BJP26_11690: preprotein translocase subunit SecY [K03076]
BJP26_08220: preprotein translocase subunit YajC [K03210]
BJP26_18310: membrane protein insertase YidC [K03217]
BJP26_17525: signal recognition particle-docking protein FtsY [K03110]
BJP26_18270: protein-export chaperone SecB [K03071]
BJP26_17540: signal recognition particle protein [K03106; EC 3.6.5.4]
BJP26_12165: Sec-independent protein translocase TatA [K03116]
BJP26_12160: twin arginine-targeting protein translocase TatB [K03117]
BJP26_12155: twin arginine-targeting protein translocase TatC [K03118]
BJP26_19355: conjugal transfer protein TraG [K03205; EC 7.4.2.8]

The pathway described above: Bacterial secretion system - Sphingomonas melonis
KEGG pathway smy03070
Class: Environmental Information Processing > Membrane transport
